AGORA2 Clostridium polynesiense MS1: Urea cycle
Organism: Clostridium polynesiense MS1
5 reactions and 7 genes.

1. Acetylornithine deacetylase, reversible, EC 3.5.1.14, 3.5.1.16
   N(2)-acetyl-L-ornithine + H2O ⇌ Acetate + Ornithine  (cytosol)
   Genes: TA89_RS03965 or TA89_RS12335

2. ornithine carbamoyltransferase, EC 2.1.3.3
   Carbamoyl phosphate + Ornithine ⇌ L-citrulline + H+ + phosphate  (cytosol)
   Genes: TA89_RS05430 or TA89_RS03960

3. Arginase, EC 3.5.3.1
   L-arginine + H2O → Ornithine + Urea  (cytosol)
   Genes: TA89_RS07055

4. L-Glutamate 5-Semialdehyde Dehydratase (Spontaneous)
   L-Glutamate 5-semialdehyde → 1-Pyrroline-5-carboxylate + H2O + H+  (cytosol)

5. Spermidine Synthase, EC 2.5.1.16
   S-Adenosylmethioninamine + Putrescine → 5-Methylthioadenosine + H+ + Spermidine  (cytosol)
   Genes: TA89_RS06600 or TA89_RS10250

Genes: TA89_RS03965, TA89_RS12335, TA89_RS07055, TA89_RS05430, TA89_RS03960, TA89_RS06600, TA89_RS10250